Organism: Schrenkiella parvula
Source: MapMan bin assignment (PLAZA 5.0)

Genes assigned to this bin (2):
- Sp3g01390
- Sp3g19960

MapMan bin: RNA processing > organelle machinery > RNA modification > C-to-U RNA editing > PPR-type RNA editing factor activities > RNA editing factor (MEF13)
Identifier: 16.11.3.3.4.11
Parent bin: RNA processing > organelle machinery > RNA modification > C-to-U RNA editing > PPR-type RNA editing factor activities
